AGORA2 Clostridium isatidis DSM 15098: Alanine and aspartate metabolism
Organism: Clostridium isatidis DSM 15098
9 reactions and 10 genes.

reaction | equation | compartment | EC | gene rule | PMID
AGTi: Alanine glyoxylate aminotransferase (irreversible) | L-alanine + glyoxylate -> Glycine + Pyruvate | cytosol | 2.6.1.44 | unknown gene and Clostridium_isatidis_DSM_15098__.RAST.CDS.2628 | -
ALAR: Alanine Racemase | L-alanine <-> D-alanine | cytosol | 5.1.1.1 | Clostridium_isatidis_DSM_15098__.RAST.CDS.1962 | -
ALAALA: D-alanine--D-alanine ligase (EC 6.3.2.4) | 2 D-alanine + ATP -> ADP + D-Alanyl-D-alanine + H+ + phosphate | cytosol | 6.3.2.4 | - | -
ARGSL: Argininosuccinate Lyase | N(omega)-(L-Arginino)succinate <-> L-arginine + Fumarate | cytosol | 4.3.2.1 | Clostridium_isatidis_DSM_15098__.RAST.CDS.1717 | -
ARGSS: Argininosuccinate Synthase | L-aspartate + ATP + L-citrulline -> AMP + N(omega)-(L-Arginino)succinate + H+ + Diphosphate | cytosol | 6.3.4.5 | Clostridium_isatidis_DSM_15098__.RAST.CDS.1716 | -
ASNS1: Asparagine Synthase (Glutamine-Hydrolysing) | L-aspartate + ATP + L-glutamine + H2O -> AMP + L-asparagine + L-glutamate + H+ + Diphosphate | cytosol | 6.3.5.4 | Clostridium_isatidis_DSM_15098__.RAST.CDS.1963 | -
r0127: L-Asparagine Amidohydrolase / Cyanoamino Acid Metabolism / Nitrogen Metabolism Ec:3.5.1.1 Ec:3.5.1.38 | L-asparagine + H2O -> L-aspartate + Ammonium | cytosol | 3.5.1.38 | Clostridium_isatidis_DSM_15098__.RAST.CDS.1153 | -
ASNS2: asparagine synthetase | L-aspartate + ATP + Ammonium -> AMP + L-asparagine + H+ + Diphosphate | cytosol | 6.3.1.1 | Clostridium_isatidis_DSM_15098__.RAST.CDS.705 | -
ASPTA: Aspartate Transaminase | 2-Oxoglutarate + L-aspartate <-> L-glutamate + Oxaloacetate | cytosol | 2.6.1.1 | Clostridium_isatidis_DSM_15098__.RAST.CDS.1321 or Clostridium_isatidis_DSM_15098__.RAST.CDS.991 or Clostridium_isatidis_DSM_15098__.RAST.CDS.1546 | -

Genes: Clostridium_isatidis_DSM_15098__.RAST.CDS.2628, Clostridium_isatidis_DSM_15098__.RAST.CDS.1962, Clostridium_isatidis_DSM_15098__.RAST.CDS.1717, Clostridium_isatidis_DSM_15098__.RAST.CDS.1716, Clostridium_isatidis_DSM_15098__.RAST.CDS.1963, Clostridium_isatidis_DSM_15098__.RAST.CDS.705, Clostridium_isatidis_DSM_15098__.RAST.CDS.1321, Clostridium_isatidis_DSM_15098__.RAST.CDS.991, Clostridium_isatidis_DSM_15098__.RAST.CDS.1546, Clostridium_isatidis_DSM_15098__.RAST.CDS.1153